A KEGG organism pathway
Organism: Kitasatospora camelliae (Prokaryotes > Bacteria > Actinomycetota > Kitasatospora)
Projected from a reference pathway through KEGG orthologs, so not all of it need apply to this organism.
Only part of this genome's gene assignments is listed here.

Reaction sequence 1 (genes listed for only part of it):
Step 1: L-Aspartate => Iminoaspartate. Reaction R00481 or R07410 or R07407.
Step 2: Iminoaspartate => Quinolinate. Quinolinate + 2 H2O + Orthophosphate <=> Iminoaspartate + Glycerone phosphate (R04292, EC 2.5.1.72). Catalysed by quinolinate synthase: nadA (ABWK59_10205).
Step 3: Quinolinate => Nicotinate D-ribonucleotide. Nicotinate D-ribonucleotide + Diphosphate + CO2 <=> Quinolinate + 5-Phospho-alpha-D-ribose 1-diphosphate (R03348, EC 2.4.2.19). Catalysed by nicotinate-nucleotide pyrophosphorylase (carboxylating): nadC (ABWK59_15665).
Step 4: Nicotinate D-ribonucleotide <=> Deamino-NAD+. ATP + Nicotinate D-ribonucleotide <=> Diphosphate + Deamino-NAD+ (R03005, EC 2.7.7.18). Catalysed by nicotinate-nucleotide adenylyltransferase: nadD (ABWK59_11885).
Step 5: Deamino-NAD+ => NAD+. Reaction R00189 or R00257.

Further reactions:
  Deamino-NAD+ => Nicotinate D-ribonucleotide. Deamino-NAD+ + H2O <=> AMP + Nicotinate D-ribonucleotide (R03004, EC 3.6.1.22). Catalysed by NAD+ diphosphatase: nudC (ABWK59_21440).
  NAD+ => Nicotinamide D-ribonucleotide. NAD+ + H2O <=> AMP + Nicotinamide D-ribonucleotide (R00103, EC 3.6.1.22). Catalysed by NAD+ diphosphatase: nudC.
  Nicotinamide D-ribonucleotide <=> NAD+. ATP + Nicotinamide D-ribonucleotide <=> Diphosphate + NAD+ (R00137, EC 2.7.7.18). Catalysed by nicotinate-nucleotide adenylyltransferase: nadD.
  NAD+ <=> NADP+. NADPH + NAD+ + H+ <=> NADP+ + NADH + H+ (R13176, EC 7.1.1.1). Catalysed by proton-translocating NAD(P)+ transhydrogenase subunit beta: pntB (ABWK59_06060).

Name of this pathway: Nicotinate and nicotinamide metabolism - Kitasatospora camelliae
KEGG pathway kcm00760
Class: Metabolism > Metabolism of cofactors and vitamins
